# Pentose and glucuronate interconversions - Saccharothrix syringae
KEGG pathway ssyi00040
Organism: Saccharothrix syringae (Prokaryotes > Bacteria > Actinomycetota > Saccharothrix)
The steps and any description are KEGG's general ones. This genome's genes are matched to them by orthology.
Class: Metabolism > Carbohydrate metabolism

Reactions
  UDP-glucose <=> UDP-glucuronate. UDP-glucose + H2O + 2 NAD+ <=> UDP-glucuronate + 2 NADH + 2 H+ (R00286, EC 1.1.1.22). Catalysed by UDPglucose 6-dehydrogenase: EKG83_00255, EKG83_09835, EKG83_11885.
  D-Xylulose <=> D-Xylulose 5-phosphate. ATP + D-Xylulose <=> ADP + D-Xylulose 5-phosphate (R01639, EC 2.7.1.17). Catalysed by xylulokinase: EKG83_11720.
  Pectin => Pectate. Pectin + n H2O <=> n Methanol + Pectate (R02362, EC 3.1.1.11). Catalysed by pectinesterase: EKG83_20335.
  D-Glucose 1-phosphate => UDP-glucose. UTP + D-Glucose 1-phosphate <=> Diphosphate + UDP-glucose (R00289, EC 2.7.7.9). Catalysed by UTP--glucose-1-phosphate uridylyltransferase: EKG83_03280.
  D-Mannonate <=> 2-Dehydro-3-deoxy-D-gluconate. D-Mannonate <=> 2-Dehydro-3-deoxy-D-gluconate + H2O (R05606, EC 4.2.1.8). Catalysed by mannonate dehydratase: EKG83_22305.
  L-Xylulose <=> L-Xylulose 1-phosphate. ATP + L-Xylulose <=> ADP + L-Xylulose 1-phosphate (R01902, EC 2.7.1.5). Catalysed by rhamnulokinase: EKG83_27400, EKG83_32170.
  L-Xylulose <=> L-Lyxose (R01906, EC 5.3.1.-). Catalysed by L-rhamnose isomerase / sugar isomerase: rhaI (EKG83_27390), rhaI (EKG83_32160).
  D-Xylose <=> D-Xylulose (R01432, EC 5.3.1.5). Catalysed by xylose isomerase: EKG83_11715.
  Xylitol => D-Xylose. Xylitol + Oxygen <=> D-Xylose + Hydrogen peroxide (R07152, EC 1.1.3.41). Catalysed by alditol oxidase: EKG83_23125.
  Pectate => 4-(4-Deoxy-alpha-D-gluc-4-enuronosyl)-D-galacturonate. Pectate <=> 4-(4-Deoxy-alpha-D-gluc-4-enuronosyl)-D-galacturonate + Pectate (R02361, EC 4.2.2.2). Catalysed by pectate lyase: EKG83_12150, EKG83_13635, EKG83_22485, EKG83_22490, EKG83_22495, EKG83_34665; pectate lyase: EKG83_17190.
  5-Dehydro-4-deoxy-D-glucuronate <=> (4S)-4,6-Dihydroxy-2,5-dioxohexanoate (R04383, EC 5.3.1.17). Catalysed by 4-deoxy-L-threo-5-hexosulose-uronate ketol-isomerase: EKG83_29725.
  2-Dehydro-3-deoxy-D-gluconate <=> (4S)-4,6-Dihydroxy-2,5-dioxohexanoate. 2-Dehydro-3-deoxy-D-gluconate + NAD+ <=> (4S)-4,6-Dihydroxy-2,5-dioxohexanoate + NADH + H+ (R01542, EC 1.1.1.127). Catalysed by 2-dehydro-3-deoxy-D-gluconate 5-dehydrogenase: EKG83_29720.
  D-Ribulose 5-phosphate <=> D-Xylulose 5-phosphate (R01529, EC 5.1.3.1). Catalysed by ribulose-phosphate 3-epimerase: rpe (EKG83_35825).
  D-Ribulose <=> D-Ribulose 5-phosphate. ATP + D-Ribulose <=> ADP + D-Ribulose 5-phosphate (R01526, EC 2.7.1.16). Catalysed by L-ribulokinase: araB (EKG83_12230).
  D-Ribulose 1-phosphate <=> Glycerone phosphate + Glycolaldehyde (R12696, EC 4.1.2.17). Catalysed by L-fuculose-phosphate aldolase: EKG83_21185.
  L-Arabinose <=> L-Ribulose (R01761, EC 5.3.1.4). Catalysed by L-arabinose isomerase: EKG83_12240.
  L-Ribulose <=> L-Ribulose 5-phosphate. ATP + L-Ribulose <=> ADP + L-Ribulose 5-phosphate (R02439, EC 2.7.1.16). Catalysed by L-ribulokinase: araB.
  L-Ribulose 5-phosphate <=> D-Xylulose 5-phosphate (R05850, EC 5.1.3.4). Catalysed by L-ribulose-5-phosphate 4-epimerase: EKG83_12235.

Compounds on the reference map, across all species
Pyruvate; 2-Oxoglutarate; UDP-glucose; D-Glucose 1-phosphate; Glycerone phosphate; Glycerol; UDP-glucuronate; D-Xylose; D-Glucuronate; D-Ribulose 5-phosphate; 2-Dehydro-3-deoxy-D-gluconate; D-Arabinose; D-Xylulose 5-phosphate; L-Arabinose; Glycolaldehyde; D-Ribulose; D-Xylulose; L-Xylulose; D-Galacturonate; Xylitol; 2,5-Dioxopentanoate; Pectate; Ribitol; D-Lyxose; D-Xylonate; L-Ribulose; D-Mannonate; L-Arabitol; D-Tagaturonate; 3-Dehydro-L-gulonate; Pectin; CDP-ribitol; L-Gulonate; D-Altronate; D-Fructuronate; D-Ribitol 5-phosphate; L-Ribulose 5-phosphate; L-Lyxose; D-Arabitol; D-Xylonolactone; Digalacturonate; L-Glyceraldehyde; D-Xylono-1,4-lactone; beta-D-Glucuronoside; L-Xylulose 5-phosphate; 2-Dehydro-3-deoxy-D-xylonate; 5-Dehydro-4-deoxy-D-glucuronate; (4S)-4,6-Dihydroxy-2,5-dioxohexanoate; (4R,5S)-4,5,6-Trihydroxy-2,3-dioxohexanoate; D-Glucuronate 1-phosphate; L-Xylonate; L-Lyxonate; 4-(4-Deoxy-alpha-D-gluc-4-enuronosyl)-D-galacturonate; L-Xylulose 1-phosphate; 3-Dehydro-L-gulonate 6-phosphate; L-Galactonate; 2-Dehydro-3-deoxy-L-galactonate; D-Ribulose 1-phosphate; 4-Deoxy-L-threo-hex-4-enopyranuronate

Related pathways
  Glycolysis / Gluconeogenesis; Citrate cycle (TCA cycle); Pentose phosphate pathway; Galactose metabolism; Ascorbate and aldarate metabolism; Starch and sucrose metabolism; Amino sugar and nucleotide sugar metabolism; Glycerolipid metabolism; Inositol phosphate metabolism; Riboflavin metabolism
